Organism: Cucurbita moschata. Proteins placed by automatic annotation (unreviewed entries).

Sub-pathway: (S)-malate from isocitrate
Step 1 of 2: isocitrate lyase (EC 4.1.3.1). Genes: LOC111448305 (A0A6J1FXZ6), LOC111451696 (A0A6J1G7W9)
  D-threo-isocitrate = glyoxylate + succinate [RHEA:13245]
Step 2 of 2: malate synthase (EC 2.3.3.9). Genes: LOC111431278 (A0A6J1E7A5)
  glyoxylate + acetyl-CoA + H2O = (S)-malate + CoA + H(+) [RHEA:18181]

Pathway: glyoxylate cycle (carbohydrate metabolism) in Cucurbita moschata.
